Organism: Solanum melongena
Source: EggplantCyc enzyme list, placed on PMN pathways by enzyme name (computationally predicted pathway/genome database)

Steps:
1. a ceramide + H2O => a sphingoid base + a fatty acid (EC 3.5.1.23)
   no enzyme is linked to this step in the database
2. a sphingoid base + ATP => a sphingoid 1-phosphate + ADP + H+ (EC 2.7.1.91)
   enzyme: sphingoid base kinase, encoded by SME2.5_00095.1_G00011.1, SME2.5_02982.1_G00001.1
3. a sphingoid 1-phosphate => O-phosphoethanolamine + an aldehyde
   no enzyme is linked to this step in the database

Genes (2): SME2.5_00095.1_G00011.1, SME2.5_02982.1_G00001.1

Pathway name: ceramide degradation

Identifier: PWY-6483
Pathway class: Fatty Acid and Lipid Degradation
Evidence in the reference record: computational

Summary (from the reference record of this pathway):
General Background Sphingolipids are ubiquitous cell components present in eukaryotes and bacteria. A sphingolipid molecule is typically composed of a long-chain base (LCB, also known as sphingoid base), an amide linked fatty acyl chain, and a polar head. Ceramides (without a polar head group), glycosylceramides, and glycosylinositolphosphoceramides (GIPCs) are the predominant plant sphingolipids. Sphingomyelin, with phosphocholine as the polar head group, is the major sphingolipid in animals. Yeast contains predominantly inositolphosphoceramides (reviewed in [PMID 20028469]. Some physiological roles of sphingolipids have been determined. Ceramides have been well known as inducers of programmed cell death in animal cells, and the same role was evidenced in plants (reviewed in [PMID 20028469]). In plants, GIPCs are involved in maintaining Golgi and ER integrity, in symbiosis, and function as GPI anchors for proteins (reviewed in [PMID 20028469]). Glycosylsphingolipids play roles in increasing plasma membrane stability, reducing ion permeability and pathogenesis. They were also implicated in chilling and freezing tolerance, as well as drought tolerance in plants (reviewed in [PMID 20028469]). Free LCBs (sphingoids) and phosphorylated LCBs (LCB-Ps, sphingoid 1-phosphates) were implicated as mediators of cellular responses. Like ceramides, LCBs were shown to promote programmed cell death in mammalian and plant cells. LCB-Ps were shown to be signaling intermediates in various cellular responses such as proliferation, differentiation, and cytoskeleton organization (reviewed in [PMID 20028469]). About This Pathway Ceramides are degraded by ceramidases. Ceramidases hydrolyze the N-acyl linkage between the long chain bases and the fatty acyl moieties. Ceramidases have been well characterized from human, yeast and a number of other organisms. The only characterized plant ceramidase is a rice ceramidase which however did not act with any of the predominant plant ceramides in vitro [PMID 18547394]. Expressing the rice ceramidase in a yeast mutant increased the yeast endogenous phytoceramide level, which indicated a reverse ceramidase activity of the rice enzyme. The in planta role of this plant ceramidase is unclear. Free long chain bases liberated from ceramides are further degraded into corresponding aldehydes and a phosphorylethanolamine via the intermediate long chain base 1-phosphates.
